SERTAD1: predicted functional interactions
Reactome functional interaction network. Organism: Homo sapiens.

- SERTAD1 has a predicted functional interaction (classifier score) with ATXN7L3 (0.91), CCNT2 (0.88), CHURC1 (0.91), CREBBP (0.91), GATA5 (0.90), PBX4 (0.91), SERTAD3 (0.91), TRIM28 (0.91), ZNF410 (0.91).